Phosphonate and phosphinate metabolism - Enterobacter soli
KEGG pathway eas00440
Organism: Enterobacter soli (Prokaryotes > Bacteria > Enterobacteria > Enterobacter)
The steps and any description are KEGG's general ones. This genome's genes are matched to them by orthology.
Class: Metabolism > Metabolism of other amino acids

Natural products containing carbon-phosphorous bonds, so-called C-P compounds, are derivatives of phosphonate and phosphinate with substitution of alkyl group for hydrogen of phosphorus-hydrogen bonds. C-P compounds have been found in many organisms, but only protists and bacteria, mostly Actinobacteria, have biosynthetic capacity. A common reaction in the biosynthetic pathway is C-P bond forming reaction from phosphoenolpyruvate (PEP) to phosphonopyruvate (PnPy) catalyzed by PEP phosphomutase. 2-Aminoethylphosphonate (AEP) is the most abundant C-P compound in the natural world. AEP derivatives include phosphonoprotein, phosphonoglycan, and phosphonolipid. Other known C-P compounds are bioactive substances used in medicine (antibiotics) and agriculture (herbicide) such as fosfomycin, FR-33289, rhizocticin, and bialaphos.

## Reactions
* Phosphonoacetaldehyde => Acetaldehyde. Phosphonoacetaldehyde + H2O <=> Acetaldehyde + Orthophosphate (R00747, EC 3.11.1.1). Catalysed by phosphonoacetaldehyde hydrolase: Entas_0044.
* Methylphosphonate => alpha-D-Ribose 1-methylphosphonate 5-triphosphate. ATP + Methylphosphonate <=> alpha-D-Ribose 1-methylphosphonate 5-triphosphate + Adenine (R10185, EC 2.7.8.37). Catalysed by alpha-D-ribose 1-methylphosphonate 5-triphosphate synthase subunit PhnL: Entas_0337; alpha-D-ribose 1-methylphosphonate 5-triphosphate synthase subunit PhnI: Entas_0340; alpha-D-ribose 1-methylphosphonate 5-triphosphate synthase subunit PhnH: Entas_0341; alpha-D-ribose 1-methylphosphonate 5-triphosphate synthase subunit PhnG: Entas_0342.
* alpha-D-Ribose 1-methylphosphonate 5-triphosphate => alpha-D-Ribose 1-methylphosphonate 5-phosphate. alpha-D-Ribose 1-methylphosphonate 5-triphosphate + H2O <=> alpha-D-Ribose 1-methylphosphonate 5-phosphate + Diphosphate (R10186, EC 3.6.1.63). Catalysed by alpha-D-ribose 1-methylphosphonate 5-triphosphate diphosphatase: Entas_0336.
* alpha-D-Ribose 1-methylphosphonate 5-phosphate => Methane + alpha-D-Ribose 1,2-cyclic phosphate 5-phosphate. alpha-D-Ribose 1-methylphosphonate 5-phosphate + S-Adenosyl-L-methionine + Reduced acceptor <=> alpha-D-Ribose 1,2-cyclic phosphate 5-phosphate + Methane + L-Methionine + 5'-Deoxyadenosine + Acceptor (R10204, EC 4.7.1.1). Catalysed by alpha-D-ribose 1-methylphosphonate 5-phosphate C-P lyase: Entas_0339.
* alpha-D-Ribose 1,2-cyclic phosphate 5-phosphate => D-Ribose 1,5-bisphosphate. alpha-D-Ribose 1,2-cyclic phosphate 5-phosphate + H2O <=> D-Ribose 1,5-bisphosphate (R10205, EC 3.1.4.55). Catalysed by phosphoribosyl 1,2-cyclic phosphate phosphodiesterase: Entas_0333.
* 2-Aminoethylphosphonate => Phosphonoacetaldehyde. 2-Aminoethylphosphonate + Pyruvate <=> Phosphonoacetaldehyde + L-Alanine (R04152, EC 2.6.1.37). Catalysed by 2-aminoethylphosphonate-pyruvate transaminase: Entas_0045.
* 2-Aminoethylphosphonate => 2-Acetamidoethylphosphonate. Acetyl-CoA + 2-Aminoethylphosphonate <=> 2-Acetamidoethylphosphonate + CoA (R11479, EC 2.3.1.280). Catalysed by (aminoalkyl)phosphonate N-acetyltransferase / [protein]-L-lysine N-acetyltransferase: Entas_0334.

## Compounds on the reference map, across all species
Pyruvate; Acetate; Glycine; Formate; Phosphoenolpyruvate; Acetaldehyde; D-Ribose 5-phosphate; D-Ribose 1,5-bisphosphate; Methane; 3-Phosphonopyruvate; Phosphonoacetaldehyde; 2-Aminoethylphosphonate; L-Phosphinothricin; 2-Amino-3-phosphonopropanoate; CMP-2-aminoethylphosphonate; CMP-N-trimethyl-2-aminoethylphosphonate; Diacylglyceryl-2-aminoethylphosphonate; Diacylglyceryl-N-trimethyl-2-aminoethylphosphonate; Lipophosphonoglycan; (2-Amino-1-hydroxyethyl)phosphonate; N-Monomethyl-2-aminoethylphosphonate; N-Dimethyl-2-aminoethylphosphonate; Ceramide 2-aminoethylphosphonate; Phosphonoacetate; Ciliatocholate; 1-Carboxyvinyl carboxyphosphonate; 3-(Hydrohydroxyphosphoryl)pyruvate; 2-Hydroxyethylphosphonate; Hydroxymethylphosphonate; Phosphonoformate; Bialaphos; N-Trimethyl-2-aminoethylphosphonate; Rhizocticin B; 2-Oxo-4-phosphonobutanoate; FR 900098; Formylphosphonate; Rhizocticin A; Phosphonoformyl-CMP; 2-Phosphinomethylmalate; Deamino-alpha-keto-demethylphosphinothricin; N-Acetyldemethylphosphinothricin; N-Acetyldemethylphosphinothricin tripeptide; N-Acetylbialaphos; N-Acetylphosphinothricin; Rhizocticin C; Rhizocticin D; Demethylphosphinothricin; Methylphosphonate; alpha-D-Ribose 1-methylphosphonate 5-triphosphate; alpha-D-Ribose 1-methylphosphonate 5-phosphate; alpha-D-Ribose 1,2-cyclic phosphate 5-phosphate; D-Ribose 2,5-bisphosphate; 3-Phosphinomethylmalate; 2-Acetamidoethylphosphonate; N-Ethylacetamide; (R)-2-(Phosphonomethyl)malate

## Related pathways
* Glycolysis / Gluconeogenesis; Pentose phosphate pathway; Glycine, serine and threonine metabolism
